# Cyanoamino acid metabolism - Salicibibacter cibarius
KEGG pathway scia00460
Organism: Salicibibacter cibarius (Prokaryotes > Bacteria > Bacilli > Salicibibacter)
Genes are placed on KEGG's reference pathway by orthology. The organism may not use every step.
Class: Metabolism > Metabolism of other amino acids

Reactions:
Formamide => Ammonia. Formamide + H2O <=> Formate + Ammonia (R00524, EC 3.5.1.49). Catalysed by formamidase: HUG15_17110.
alpha-Aminopropiononitrile => Alanine. alpha-Aminopropiononitrile + 2 H2O <=> Alanine + Ammonia (R03542, EC 3.5.5.1). Catalysed by nitrilase: HUG15_08985.
gamma-Amino-gamma-cyanobutanoate => Glutamate. gamma-Amino-gamma-cyanobutanoate + 2 H2O <=> Glutamate + Ammonia (R01887, EC 3.5.5.1). Catalysed by nitrilase: HUG15_08985.
L-Asparagine => L-Aspartate. L-Asparagine + H2O <=> L-Aspartate + Ammonia (R00485, EC 3.5.1.1). Catalysed by L-asparaginase: HUG15_10770; L-asparaginase / beta-aspartyl-peptidase: HUG15_13670.
3-Cyano-L-alanine => gamma-Glutamyl-beta-cyanoalanine. 3-Cyano-L-alanine + L-Glutamate <=> gamma-Glutamyl-beta-cyanoalanine + H2O (R03970, EC 2.3.2.2). Catalysed by gamma-glutamyltranspeptidase / glutathione hydrolase: HUG15_16735, HUG15_01810, HUG15_02760, ggt (HUG15_03060), HUG15_03615, ggt (HUG15_03645).
3-Aminopropiononitrile => gamma-Glutamyl-beta-aminopropiononitrile. 3-Aminopropiononitrile + L-Glutamate <=> gamma-Glutamyl-beta-aminopropiononitrile + H2O (R03971, EC 2.3.2.2). Catalysed by gamma-glutamyltranspeptidase / glutathione hydrolase: HUG15_16735, HUG15_01810, HUG15_02760, ggt, HUG15_03615.
Glycine <=> L-Serine. 5,10-Methylenetetrahydrofolate + Glycine + H2O <=> Tetrahydrofolate + L-Serine (R00945, EC 2.1.2.1). Catalysed by glycine hydroxymethyltransferase: HUG15_17490, HUG15_22000.
